Acetyl-CoA biosynthesis in Chitinophaga oryziterrae

Class: Metabolic intermediate biosynthesis. Proteins placed by automatic annotation (unreviewed entries).

Sub-pathway: acetyl-CoA from acetate
Step 1 of 2: acetate kinase (EC 2.7.2.1). Genes: ackA (GO495_07075, A0A6N8J6W5)
  acetate + ATP = acetyl phosphate + ADP [RHEA:11352]
